L-valine degradation in Mesorhizobium tianshanense

Class: Amino-acid degradation. Proteins placed by automatic annotation (unreviewed entries).

Member: 3-hydroxyisobutyrate dehydrogenase (EC 1.1.1.31). Genes: IQ26_05612 (A0A562N6V7)
  3-hydroxy-2-methylpropanoate + NAD(+) = 2-methyl-3-oxopropanoate + NADH + H(+) [RHEA:17681]
